N(7)-methylguanine-tRNA biosynthesis in Roseburia porci

Class: tRNA modification. Proteins placed by automatic annotation (unreviewed entries).

Member: tRNA (guanine(46)-N(7))-methyltransferase (EC 2.1.1.33). Genes: trmB (FYJ75_01345, A0A6L5YNX8)
  guanosine(46) in tRNA + S-adenosyl-L-methionine = N(7)-methylguanosine(46) in tRNA + S-adenosyl-L-homocysteine [RHEA:42708]
